Lus10030517.g targets
Linum usitatissimum, PlantRegMap

Method: promoter scan with the factor's binding motif, no further support

Genes with the motif in their promoter (596):
Lus10036078.g, Lus10009663.g, Lus10010709.g, Lus10027228.g, Lus10011623.g, Lus10038532.g, Lus10021945.g, Lus10037608.g, Lus10018299.g, Lus10007990.g, Lus10011382.g, Lus10017093.g, Lus10022203.g, Lus10023795.g, Lus10037134.g, Lus10007638.g, Lus10037781.g, Lus10030546.g, Lus10031917.g, Lus10003528.g, Lus10022177.g, Lus10036193.g, Lus10012347.g, Lus10016595.g, Lus10030388.g,
Lus10031043.g, Lus10000686.g, Lus10036929.g, Lus10018041.g, Lus10019303.g, Lus10020824.g, Lus10026377.g, Lus10036220.g, Lus10026775.g, Lus10019141.g, Lus10041894.g, Lus10020886.g, Lus10040620.g, Lus10013691.g, Lus10011744.g, Lus10001999.g, Lus10035188.g, Lus10010539.g, Lus10026998.g, Lus10004766.g, Lus10008410.g, Lus10033010.g, Lus10002413.g, Lus10032517.g, Lus10025192.g,
Lus10017577.g, Lus10014030.g, Lus10022543.g, Lus10038259.g, Lus10035567.g, Lus10038488.g, Lus10021045.g, Lus10003393.g, Lus10028678.g, Lus10005016.g, Lus10011662.g, Lus10013612.g, Lus10026231.g, Lus10011976.g, Lus10016957.g, Lus10006324.g, Lus10009798.g, Lus10040475.g, Lus10007236.g, Lus10040923.g, Lus10002321.g, Lus10029121.g, Lus10017412.g, Lus10009992.g, Lus10011055.g,
Lus10035636.g, Lus10011125.g, Lus10012230.g, Lus10020238.g, Lus10014110.g, Lus10006253.g, Lus10036024.g, Lus10023917.g, Lus10036200.g, Lus10011134.g, Lus10031654.g, Lus10007403.g, Lus10002208.g, Lus10024265.g, Lus10041389.g, Lus10039885.g, Lus10021921.g, Lus10021102.g, Lus10032014.g, Lus10005083.g, Lus10020033.g, Lus10017123.g, Lus10042686.g, Lus10006617.g, Lus10025553.g,
Lus10017734.g, Lus10019107.g, Lus10026376.g, Lus10014933.g, Lus10009656.g, Lus10037057.g, Lus10033064.g, Lus10005736.g, Lus10011204.g, Lus10018327.g, Lus10013056.g, Lus10035921.g, Lus10032674.g, Lus10012003.g, Lus10032247.g, Lus10027834.g, Lus10037904.g, Lus10038339.g, Lus10027235.g, Lus10014183.g, Lus10002705.g, Lus10010789.g, Lus10004112.g, Lus10025368.g, Lus10016494.g,
Lus10012655.g, Lus10019545.g, Lus10026681.g, Lus10000193.g, Lus10017064.g, Lus10008508.g, Lus10008666.g, Lus10016915.g, Lus10001250.g, Lus10028251.g, Lus10015475.g, Lus10018582.g, Lus10000621.g, Lus10014338.g, Lus10000440.g, Lus10032026.g, Lus10018857.g, Lus10020126.g, Lus10024414.g, Lus10009604.g, Lus10023375.g, Lus10041545.g, Lus10022225.g, Lus10023452.g, Lus10010865.g,
Lus10029112.g, Lus10018664.g, Lus10030471.g, Lus10002021.g, Lus10037981.g, Lus10008903.g, Lus10040368.g, Lus10036126.g, Lus10006233.g, Lus10010838.g, Lus10022009.g, Lus10014907.g, Lus10037531.g, Lus10015149.g, Lus10015237.g, Lus10008795.g, Lus10041044.g, Lus10031620.g, Lus10039732.g, Lus10019327.g, Lus10025841.g, Lus10042545.g, Lus10012064.g, Lus10001751.g, Lus10042200.g,
Lus10030743.g, Lus10035197.g, Lus10011529.g, Lus10042340.g, Lus10022358.g, Lus10007102.g, Lus10020241.g, Lus10001631.g, Lus10040239.g, Lus10041120.g, Lus10004273.g, Lus10016262.g, Lus10040299.g, Lus10013043.g, Lus10015476.g, Lus10008235.g, Lus10039687.g, Lus10018042.g, Lus10018823.g, Lus10014791.g, Lus10018289.g, Lus10006384.g, Lus10028433.g, Lus10006129.g, Lus10019239.g,
Lus10033648.g, Lus10010138.g, Lus10038026.g, Lus10014260.g, Lus10018517.g, Lus10011784.g, Lus10033568.g, Lus10009852.g, Lus10024358.g, Lus10012880.g, Lus10008509.g, Lus10014860.g, Lus10016833.g, Lus10037752.g, Lus10031223.g, Lus10018260.g, Lus10035196.g, Lus10030784.g, Lus10015984.g, Lus10021588.g, Lus10001177.g, Lus10034502.g, Lus10025994.g, Lus10042189.g, Lus10036678.g,
Lus10019573.g, Lus10016805.g, Lus10015559.g, Lus10021923.g, Lus10016999.g, Lus10029194.g, Lus10012891.g, Lus10011469.g, Lus10027011.g, Lus10031280.g, Lus10033541.g, Lus10007613.g, Lus10034870.g, Lus10007023.g, Lus10031494.g, Lus10036571.g, Lus10004043.g, Lus10015148.g, Lus10003915.g, Lus10018374.g, Lus10005994.g, Lus10027835.g, Lus10007568.g, Lus10023449.g, Lus10037141.g,
Lus10006809.g, Lus10024361.g, Lus10017798.g, Lus10030162.g, Lus10005922.g, Lus10032429.g, Lus10014220.g, Lus10040673.g, Lus10016263.g, Lus10034953.g, Lus10020222.g, Lus10008272.g, Lus10018972.g, Lus10018195.g, Lus10014031.g, Lus10005850.g, Lus10005120.g, Lus10011278.g, Lus10033540.g, Lus10025963.g, Lus10041539.g, Lus10002994.g, Lus10025402.g, Lus10039375.g, Lus10030221.g,
Lus10037294.g, Lus10002126.g, Lus10032317.g, Lus10018330.g, Lus10002860.g, Lus10042256.g, Lus10013309.g, Lus10005063.g, Lus10039853.g, Lus10028581.g, Lus10039781.g, Lus10013352.g, Lus10011591.g, Lus10010605.g, Lus10006678.g, Lus10031738.g, Lus10033511.g, Lus10017702.g, Lus10030578.g, Lus10038082.g, Lus10009662.g, Lus10009968.g, Lus10010067.g, Lus10012975.g, Lus10019498.g,
Lus10031543.g, Lus10016887.g, Lus10029647.g, Lus10034546.g, Lus10009025.g, Lus10034538.g, Lus10004326.g, Lus10042549.g, Lus10042216.g, Lus10018317.g, Lus10036605.g, Lus10041862.g, Lus10003100.g, Lus10032663.g, Lus10025749.g, Lus10017518.g, Lus10025437.g, Lus10020821.g, Lus10031152.g, Lus10017567.g, Lus10020641.g, Lus10025867.g, Lus10034146.g, Lus10002905.g, Lus10022792.g,
Lus10013729.g, Lus10006460.g, Lus10000371.g, Lus10030720.g, Lus10012240.g, Lus10019367.g, Lus10004121.g, Lus10013218.g, Lus10029832.g, Lus10026010.g, Lus10021219.g, Lus10036926.g, Lus10002016.g, Lus10035429.g, Lus10024528.g, Lus10038169.g, Lus10013261.g, Lus10010274.g, Lus10029975.g, Lus10039780.g, Lus10005843.g, Lus10030522.g, Lus10011266.g, Lus10040183.g, Lus10031374.g,
Lus10022352.g, Lus10000392.g, Lus10008308.g, Lus10026017.g, Lus10007672.g, Lus10028711.g, Lus10024692.g, Lus10043017.g, Lus10002209.g, Lus10038638.g, Lus10033131.g, Lus10006348.g, Lus10000191.g, Lus10039616.g, Lus10025960.g, Lus10033701.g, Lus10007050.g, Lus10023323.g, Lus10033514.g, Lus10026197.g, Lus10005420.g, Lus10001159.g, Lus10011257.g, Lus10037753.g, Lus10030677.g,
Lus10007910.g, Lus10000116.g, Lus10029013.g, Lus10023417.g, Lus10006441.g, Lus10026999.g, Lus10042171.g, Lus10025842.g, Lus10027481.g, Lus10025719.g, Lus10042662.g, Lus10014776.g, Lus10003489.g, Lus10004096.g, Lus10024936.g, Lus10012704.g, Lus10036730.g, Lus10030470.g, Lus10020637.g, Lus10038927.g, Lus10029119.g, Lus10016740.g, Lus10037463.g, Lus10007828.g, Lus10002986.g,
Lus10035561.g, Lus10016885.g, Lus10002348.g, Lus10026893.g, Lus10014482.g, Lus10012873.g, Lus10018618.g, Lus10017660.g, Lus10022434.g, Lus10038942.g, Lus10019660.g, Lus10024609.g, Lus10001432.g, Lus10015463.g, Lus10036337.g, Lus10023450.g, Lus10026097.g, Lus10014414.g, Lus10024125.g, Lus10037324.g, Lus10036333.g, Lus10040727.g, Lus10000604.g, Lus10020422.g, Lus10039772.g,
Lus10009376.g, Lus10016555.g, Lus10017692.g, Lus10040985.g, Lus10010521.g, Lus10007034.g, Lus10040046.g, Lus10018806.g, Lus10017233.g, Lus10034444.g, Lus10037850.g, Lus10036458.g, Lus10016549.g, Lus10025512.g, Lus10006690.g, Lus10020448.g, Lus10021017.g, Lus10040329.g, Lus10018886.g, Lus10030543.g, Lus10037200.g, Lus10018302.g, Lus10028067.g, Lus10001201.g, Lus10042534.g,
Lus10043134.g, Lus10027736.g, Lus10034224.g, Lus10025348.g, Lus10039879.g, Lus10040331.g, Lus10035793.g, Lus10017126.g, Lus10008557.g, Lus10000699.g, Lus10012035.g, Lus10021580.g, Lus10033365.g, Lus10000731.g, Lus10012817.g, Lus10018847.g, Lus10009849.g, Lus10002935.g, Lus10031849.g, Lus10033852.g, Lus10030700.g, Lus10027981.g, Lus10022447.g, Lus10039813.g, Lus10017467.g,
Lus10038055.g, Lus10000842.g, Lus10010414.g, Lus10036396.g, Lus10010443.g, Lus10004958.g, Lus10029533.g, Lus10037004.g, Lus10033206.g, Lus10021872.g, Lus10035184.g, Lus10005773.g, Lus10043296.g, Lus10042790.g, Lus10018711.g, Lus10038668.g, Lus10031584.g, Lus10001805.g, Lus10023416.g, Lus10023827.g, Lus10010728.g, Lus10039369.g, Lus10029681.g, Lus10005214.g, Lus10031161.g,
Lus10014115.g, Lus10021047.g, Lus10028668.g, Lus10020452.g, Lus10000813.g, Lus10038686.g, Lus10012890.g, Lus10001775.g, Lus10033835.g, Lus10007247.g, Lus10011334.g, Lus10007749.g, Lus10004384.g, Lus10041664.g, Lus10004893.g, Lus10043284.g, Lus10015173.g, Lus10030460.g, Lus10039776.g, Lus10026547.g, Lus10006953.g, Lus10007038.g, Lus10011091.g, Lus10038297.g, Lus10005670.g,
Lus10006429.g, Lus10025617.g, Lus10004180.g, Lus10040170.g, Lus10036632.g, Lus10020586.g, Lus10004892.g, Lus10003419.g, Lus10042053.g, Lus10011402.g, Lus10042265.g, Lus10036662.g, Lus10008099.g, Lus10015802.g, Lus10014142.g, Lus10001965.g, Lus10037391.g, Lus10005040.g, Lus10004579.g, Lus10030847.g, Lus10020998.g, Lus10034287.g, Lus10031431.g, Lus10006449.g, Lus10029674.g,
Lus10035481.g, Lus10019561.g, Lus10040704.g, Lus10038952.g, Lus10020585.g, Lus10029041.g, Lus10035942.g, Lus10000408.g, Lus10010900.g, Lus10038003.g, Lus10010654.g, Lus10020834.g, Lus10030458.g, Lus10002296.g, Lus10006875.g, Lus10020860.g, Lus10041680.g, Lus10029278.g, Lus10016459.g, Lus10013528.g, Lus10014221.g, Lus10012949.g, Lus10019159.g, Lus10028441.g, Lus10027113.g,
Lus10017673.g, Lus10008616.g, Lus10001634.g, Lus10014263.g, Lus10019948.g, Lus10010873.g, Lus10042165.g, Lus10030851.g, Lus10036788.g, Lus10000601.g, Lus10018547.g, Lus10039866.g, Lus10016707.g, Lus10005424.g, Lus10011671.g, Lus10020866.g, Lus10023835.g, Lus10019440.g, Lus10015041.g, Lus10003927.g, Lus10042768.g
